# Pantothenate and CoA biosynthesis - Streptomyces aureoverticillatus
KEGG pathway saov00770
Organism: Streptomyces aureoverticillatus (Prokaryotes > Bacteria > Actinomycetota > Streptomyces)
Genes are placed on KEGG's reference pathway by orthology. The organism may not use every step.
Class: Metabolism > Metabolism of cofactors and vitamins

## Coenzyme A biosynthesis, pantothenate => CoA (module M00120, complete in this genome)
Step 1: Pantothenate => D-4'-Phosphopantothenate. ATP + Pantothenate <=> ADP + D-4'-Phosphopantothenate (R03018, EC 2.7.1.33). Catalysed by type I pantothenate kinase: G3H79_14375; type III pantothenate kinase: G3H79_15990.
Step 2: D-4'-Phosphopantothenate => (R)-4'-Phosphopantothenoyl-L-cysteine. CTP + D-4'-Phosphopantothenate + L-Cysteine <=> CMP + Diphosphate + (R)-4'-Phosphopantothenoyl-L-cysteine (R04231, EC 6.3.2.5). Catalysed by phosphopantothenoylcysteine decarboxylase / phosphopantothenate---cysteine ligase: coaBC (G3H79_31375).
Step 3: (R)-4'-Phosphopantothenoyl-L-cysteine => Pantetheine 4'-phosphate. (R)-4'-Phosphopantothenoyl-L-cysteine <=> Pantetheine 4'-phosphate + CO2 (R03269, EC 4.1.1.36). Catalysed by phosphopantothenoylcysteine decarboxylase / phosphopantothenate---cysteine ligase: coaBC.
Step 4: Pantetheine 4'-phosphate <=> Dephospho-CoA. ATP + Pantetheine 4'-phosphate <=> Diphosphate + Dephospho-CoA (R03035, EC 2.7.7.3). Catalysed by pantetheine-phosphate adenylyltransferase: coaD (G3H79_09840).
Step 5: Dephospho-CoA => CoA. ATP + Dephospho-CoA <=> ADP + CoA (R00130, EC 2.7.1.24). Catalysed by dephospho-CoA kinase: G3H79_28265.

## Pantothenate biosynthesis, valine/L-aspartate => pantothenate (module M00119, partly present)
Step 1: L-Valine <=> 3-Methyl-2-oxobutanoic acid. L-Valine + 2-Oxoglutarate <=> 3-Methyl-2-oxobutanoic acid + L-Glutamate (R01214, EC 2.6.1.42). Catalysed by branched-chain amino acid aminotransferase: G3H79_04390, G3H79_10125, G3H79_31020, G3H79_36270.
Step 2: 3-Methyl-2-oxobutanoic acid => 2-Dehydropantoate. 5,10-Methylenetetrahydrofolate + 3-Methyl-2-oxobutanoic acid + H2O <=> Tetrahydrofolate + 2-Dehydropantoate (R01226, EC 2.1.2.11). Catalysed by 3-methyl-2-oxobutanoate hydroxymethyltransferase: panB (G3H79_26750).
Step 3: 2-Dehydropantoate <=> (R)-Pantoate. (R)-Pantoate + NADP+ <=> 2-Dehydropantoate + NADPH + H+ (R02472, EC 1.1.1.169). Catalysed by 2-dehydropantoate 2-reductase: G3H79_00770, G3H79_05395, G3H79_07260, G3H79_35680.
Step 4: New starting compound: L-Aspartate => beta-Alanine. Reaction R00489. No gene is listed for this step.
Step 5: (R)-Pantoate + beta-Alanine => Pantothenate. ATP + (R)-Pantoate + beta-Alanine <=> AMP + Diphosphate + Pantothenate (R02473, EC 6.3.2.1). Catalysed by pantoate--beta-alanine ligase: G3H79_16010.

## Further reactions
  3-Aminopropanal => beta-Alanine. 3-Aminopropanal + NAD+ + H2O <=> beta-Alanine + NADH + H+ (R00904, EC 1.2.1.3). Catalysed by aldehyde dehydrogenase (NAD+): G3H79_13285, G3H79_16200, G3H79_26315, G3H79_30090, G3H79_34305.
  CoA + Apo-[acyl-carrier protein] => Acyl-carrier protein + Adenosine 3',5'-bisphosphate. CoA + Apo-[acyl-carrier protein] <=> Adenosine 3',5'-bisphosphate + Acyl-carrier protein (R01625, EC 2.7.8.7, 2.7.8.-). Catalysed by holo-[acyl-carrier protein] synthase: G3H79_14365; enterobactin synthetase component D / holo-[acyl-carrier protein] synthase: G3H79_03865, G3H79_32455; 4'-phosphopantetheinyl transferase: G3H79_00175, G3H79_04180.
  Acyl-carrier protein => Pantetheine 4'-phosphate + Apo-[acyl-carrier protein]. Acyl-carrier protein + H2O <=> Pantetheine 4'-phosphate + Apo-[acyl-carrier protein] (R01623, EC 3.1.4.14). Catalysed by [acyl-carrier-protein] phosphodiesterase: G3H79_05170.
  Pyruvate => (S)-2-Acetolactate. (S)-2-Acetolactate + CO2 <=> 2 Pyruvate (R00226, EC 2.2.1.6). Catalysed by acetolactate synthase I/II/III large subunit: G3H79_10215, G3H79_24195; acetolactate synthase I/III small subunit: ilvN (G3H79_10210).
  (S)-2-Acetolactate => (R)-2,3-Dihydroxy-3-methylbutanoate. (R)-2,3-Dihydroxy-3-methylbutanoate + NADP+ <=> (S)-2-Acetolactate + NADPH + H+ (R04439, EC 1.1.1.86). Catalysed by ketol-acid reductoisomerase: ilvC (G3H79_10205).
  (R)-2,3-Dihydroxy-3-methylbutanoate => 3-Methyl-2-oxobutanoic acid. (R)-2,3-Dihydroxy-3-methylbutanoate <=> 3-Methyl-2-oxobutanoic acid + H2O (R04441, EC 4.2.1.9). Catalysed by dihydroxy-acid dehydratase: ilvD (G3H79_15820).
  5,6-Dihydrouracil => 3-Ureidopropionate. 5,6-Dihydrouracil + H2O <=> 3-Ureidopropionate (R02269, EC 3.5.2.2). Catalysed by dihydropyrimidinase: hydA (G3H79_06185).
  3-Ureidopropionate => beta-Alanine. 3-Ureidopropionate + H2O <=> beta-Alanine + CO2 + Ammonia (R00905, EC 3.5.1.6). Catalysed by beta-ureidopropionase: G3H79_06195; beta-ureidopropionase / N-carbamoyl-L-amino-acid hydrolase: G3H79_22150.
  Pantetheine => Pantetheine 4'-phosphate. ATP + Pantetheine <=> ADP + Pantetheine 4'-phosphate (R02971, EC 2.7.1.33). Catalysed by type I pantothenate kinase: G3H79_14375; type III pantothenate kinase: G3H79_15990.
  N-((R)-Pantothenoyl)-L-cysteine => (R)-4'-Phosphopantothenoyl-L-cysteine. ATP + N-((R)-Pantothenoyl)-L-cysteine <=> ADP + (R)-4'-Phosphopantothenoyl-L-cysteine (R04391, EC 2.7.1.33). Catalysed by type I pantothenate kinase: G3H79_14375; type III pantothenate kinase: G3H79_15990.

## Modules complete in this genome
  Valine/isoleucine biosynthesis, pyruvate => valine / 2-oxobutanoate => isoleucine (M00019)
  Coenzyme A biosynthesis, pantothenate => CoA (M00120)
